Thiamine diphosphate biosynthesis in Amphritea balenae

Class: Cofactor biosynthesis. Proteins placed by automatic annotation (unreviewed entries).

Sub-pathway: 4-methyl-5-(2-phosphoethyl)-thiazole from 5-(2-hydroxyethyl)-4-methylthiazole
Step 1 of 1: hydroxyethylthiazole kinase (EC 2.7.1.50). Genes: thiM (EHS89_10950, A0A3P1SQF8)
  5-(2-hydroxyethyl)-4-methylthiazole + ATP = 4-methyl-5-(2-phosphooxyethyl)-thiazole + ADP + H(+) [RHEA:24212]

Sub-pathway: thiamine phosphate from 4-amino-2-methyl-5-diphosphomethylpyrimidine and 4-methyl-5-(2-phosphoethyl)-thiazole
Step 1 of 1: thiamine phosphate synthase (EC 2.5.1.3). Genes: thiE (EHS89_19735, A0A3P1SI64)
  4-methyl-5-(2-phosphooxyethyl)-thiazole + 4-amino-2-methyl-5-(diphosphooxymethyl)pyrimidine + H(+) = thiamine phosphate + diphosphate [RHEA:22328]
  2-(2-carboxy-4-methylthiazol-5-yl)ethyl phosphate + 4-amino-2-methyl-5-(diphosphooxymethyl)pyrimidine + 2 H(+) = thiamine phosphate + CO2 + diphosphate [RHEA:47848]
  2-[(2R,5Z)-2-carboxy-4-methylthiazol-5(2H)-ylidene]ethyl phosphate + 4-amino-2-methyl-5-(diphosphooxymethyl)pyrimidine + 2 H(+) = thiamine phosphate + CO2 + diphosphate [RHEA:47844]

Sub-pathway: thiamine diphosphate from thiamine phosphate
Step 1 of 1: thiamine-phosphate kinase (EC 2.7.4.16). Genes: thiL (EHS89_18835, A0A3P1SKJ2)
  thiamine phosphate + ATP = thiamine diphosphate + ADP [RHEA:15913]

Not placed at a step:
Member: tRNA uracil 4-sulfurtransferase (EC 2.8.1.4). Genes: thiI (EHS89_11290, A0A3P1SQL7)
  [ThiI sulfur-carrier protein]-S-sulfanyl-L-cysteine + a uridine in tRNA + 2 reduced [2Fe-2S]-[ferredoxin] + ATP + H(+) = [ThiI sulfur-carrier protein]-L-cysteine + a 4-thiouridine in tRNA + 2 oxidized [2Fe-2S]-[ferredoxin] + AMP + diphosphate [RHEA:24176]
  [ThiS sulfur-carrier protein]-C-terminal Gly-Gly-AMP + S-sulfanyl-L-cysteinyl-[cysteine desulfurase] + AH2 = [ThiS sulfur-carrier protein]-C-terminal-Gly-aminoethanethioate + L-cysteinyl-[cysteine desulfurase] + A + AMP + 2 H(+) [RHEA:43340]
Member: phosphomethylpyrimidine synthase (EC 4.1.99.17). Genes: thiC (EHS89_16860, A0A3P1SL07), thiC (EHS89_11260, A0A3P1SQE5)
  5-amino-1-(5-phospho-beta-D-ribosyl)imidazole + S-adenosyl-L-methionine = 4-amino-2-methyl-5-(phosphooxymethyl)pyrimidine + CO + 5'-deoxyadenosine + formate + L-methionine + 3 H(+) [RHEA:24840]
Member: thiazole synthase (EC 2.8.1.10). Genes: thiG (EHS89_12375, A0A3P1SQP6), thiG (EHS89_11060, A0A3P1SR39)
  [ThiS sulfur-carrier protein]-C-terminal-Gly-aminoethanethioate + 2-iminoacetate + 1-deoxy-D-xylulose 5-phosphate = [ThiS sulfur-carrier protein]-C-terminal Gly-Gly + 2-[(2R,5Z)-2-carboxy-4-methylthiazol-5(2H)-ylidene]ethyl phosphate + 2 H2O + H(+) [RHEA:26297]
Other members. Genes: thiO (EHS89_17565, A0A3P1SJT9), thiD (EHS89_16865, A0A3P1SKC2)
